KPNA1: predicted functional interactions
Reactome functional interaction network. Organism: Homo sapiens.

- KPNA1 has a predicted functional interaction (classifier score) with ANP32A (0.91), ANP32B (0.91), CSE1L (0.97), EP400 (0.88), ING3 (0.89), IPO4 (0.88), IPO5 (0.96), IPO7 (0.89), IPO8 (0.93), KAT5 (0.89), KPNA2 (0.98), KPNA3 (0.98), KPNA5 (0.92), KPNA6 (0.94), LMNA (0.90), MORF4L1 (0.89), MORF4L2 (0.89), NPM1 (0.93), RAN (0.93), RUVBL1 (0.93), RUVBL2 (0.93), SDAD1 (0.89), SENP2 (0.91), STAT3 (0.88), TNPO2 (0.89), TRRAP (0.93), XPO1 (0.88), XPO7 (0.89).